[2Fe-2S] iron-sulfur cluster biosynthesis

Organism: Zea mays P39
Source: MaizeGDB_E2P2_P39 E2P2 pathway table (computationally predicted pathway/genome database)

Identifier: PWY-7250
Synonyms: [Fe-S] cluster biosynthesis; [2Fe-2S] cluster biosynthesis
Pathway class: Enzyme Cofactor Biosynthesis
Evidence in the reference record: experimental

Reactions in order:
1. L-cysteine + an [L-cysteine desulfurase] => L-alanine + an S-sulfanyl-[L-cysteine desulfurase] (EC 2.8.1.7; RXN-15881)
   no enzyme is linked to this step in the database
2. an S-sulfanyl-[L-cysteine desulfurase] + a [disordered-form [Fe-S] cluster scaffold protein] => an S-sulfanyl-[cysteine desulfurase]-[disordered-form scaffold protein] complex (RXN-14381)
   no enzyme is linked to this step in the database
3. an S-sulfanyl-[cysteine desulfurase]-[disordered-form scaffold protein] complex => a [cysteine desulfurase]-S-sulfanyl-[disordered-form scaffold protein] complex (EC 2.8.1; RXN-14384)
   no enzyme is linked to this step in the database
4. L-cysteine + a [cysteine desulfurase]-S-sulfanyl-[disordered-form scaffold protein] complex => L-alanine + an S-sulfanyl-[cysteine desulfurase]-S-sulfanyl-[disordered-form scaffold protein] complex (EC 2.8.1.7; RXN-14385)
   enzyme: cysteine desulfurase, encoded by Zm00040ab164570, Zm00040ab179570, Zm00040ab208890, Zm00040ab330520, Zm00040ab414800
5. an S-sulfanyl-[cysteine desulfurase]-S-sulfanyl-[disordered-form scaffold protein] complex => a [cysteine desulfurase]-(S-sulfanyl)2-[disordered-form scaffold protein] complex (EC 2.8.1; RXN-14386)
   no enzyme is linked to this step in the database
6. a [cysteine desulfurase]-(S-sulfanyl)2-[disordered-form scaffold protein] complex + 2 Fe3+ => a [cysteine desulfurase]-[scaffold protein-(2Fe-2S)] complex (RXN-14387)
   no enzyme is linked to this step in the database
7. a [cysteine desulfurase]-[scaffold protein-(2Fe-2S)] complex + an [Fe-S cluster biosynthesis co-chaperone] => a [co-chaperone]-[scaffold protein-(2Fe-2S)] complex + an [L-cysteine desulfurase] (RXN-14388)
   no enzyme is linked to this step in the database
8. a [co-chaperone]-[scaffold protein-(2Fe-2S)] complex + an [Fe-S cluster biosynthesis chaperone]-ATP => a [chaperone-ATP]-[co-chaperone]-[scaffold protein-(2Fe-2S)] complex (RXN-14389)
   no enzyme is linked to this step in the database
9. a [chaperone-ATP]-[co-chaperone]-[scaffold protein-(2Fe-2S)] complex + an apo-iron-sulfur protein => a [chaperone-ADP]-[disordered-form scaffold protein] complex + an [Fe-S cluster biosynthesis co-chaperone] + an [2Fe-2S] cluster protein + phosphate (RXN-14390)
   no enzyme is linked to this step in the database
10. a [chaperone-ADP]-[disordered-form scaffold protein] complex + ATP => an [Fe-S cluster biosynthesis chaperone]-ATP + a [disordered-form [Fe-S] cluster scaffold protein] + ADP (EC 3.6.4; RXN-14391)
   no enzyme is linked to this step in the database

Genes (5): Zm00040ab164570, Zm00040ab179570, Zm00040ab208890, Zm00040ab330520, Zm00040ab414800
